Diglucosyl-diacylglycerol biosynthesis in Staphylococcus shinii

Class: Glycolipid metabolism. Proteins placed by automatic annotation (unreviewed entries).

Member: UTP--glucose-1-phosphate uridylyltransferase (EC 2.7.7.9). Genes: galU (BU112_06835, A0A418IFU2)
  alpha-D-glucose 1-phosphate + UTP + H(+) = UDP-alpha-D-glucose + diphosphate [RHEA:19889]
Member: diglucosyl diacylglycerol synthase (1,6-linking) (EC 2.4.1.315). Genes: ugtP (BU112_11245, A0A418IDF7)
  a 1,2-diacyl-3-O-(beta-D-glucopyranosyl)-sn-glycerol + UDP-alpha-D-glucose = a 1,2-diacyl-3-O-(beta-D-Glc-(1->6)-beta-D-Glc)-sn-glycerol + UDP + H(+) [RHEA:39031]
  a 1,2-diacyl-sn-glycerol + UDP-alpha-D-glucose = a 1,2-diacyl-3-O-(beta-D-glucopyranosyl)-sn-glycerol + UDP + H(+) [RHEA:17285]
